Xylan degradation in Microdochium bolleyi

Class: Glycan degradation. Proteins placed by automatic annotation (unreviewed entries).

Other members. Genes: Micbo1qcDRAFT_96460 (A0A136IQE8), Micbo1qcDRAFT_190251 (A0A136IRJ2), Micbo1qcDRAFT_212849 (A0A136IXH3), Micbo1qcDRAFT_220584 (A0A136J9Y4)
